Cell wall organisation > pectin > xylogalacturonan > biosynthesis > xylogalacturonan xylosyltransferase
Lotus japonicus, MapMan bin assignment (PLAZA 5.0)

Identifier: 21.3.4.1.1
Parent bin: Cell wall organisation > pectin > xylogalacturonan > biosynthesis

Genes assigned to this bin (10):
Lj1g0005749, Lj1g0005834, Lj1g0022092, Lj1g0022352, Lj4g0001429, Lj4g0009780, Lj4g0013136, Lj4g0017518, Lj4g0025841, Lj6g0013184
